Path2Models BMID000000140999: Brassinosteroid biosynthesis
Organism: Glaciecola sp. (strain 4H-3-7+YE-5)
1 reaction and 1 gene.
The model assigns no subsystems; reactions are grouped by the KEGG pathway of their KEGG reaction, so a group may be only a fragment of its pathway. Arrows are two-way because the pipeline did not curate directions.

- H(+) + NADH(2-) + campest-4-en-3-one ⇌ campest-4-en-3beta-ol + NAD(+) in the intracellular. 3-beta-hydroxysteroid dehydrogenase (EC 1.1.1.-, 1.1.1.145), encoded by MetaCyc_GH3Q_1983_MONOMER.